Regulon: Achn250761 targets
Species: Actinidia chinensis
Database: PlantRegMap
Method: promoter scan with the factor's binding motif, no further support

Genes with the motif in their promoter (1792):
Achn000121, Achn000431, Achn000731, Achn000881, Achn001221, Achn001351, Achn001541, Achn001651, Achn001941, Achn002031, Achn002091, Achn002191, Achn003141, Achn003311, Achn003661, Achn003681, Achn003701, Achn004171, Achn004341, Achn004471, Achn004781, Achn004921, Achn005061, Achn005091, Achn005181,
Achn005271, Achn005401, Achn005421, Achn005491, Achn005971, Achn005981, Achn006011, Achn006261, Achn006311, Achn006431, Achn006451, Achn006911, Achn007421, Achn007951, Achn008351, Achn008921, Achn008971, Achn009151, Achn009181, Achn009211, Achn010121, Achn010261, Achn010351, Achn010521, Achn010561,
Achn010571, Achn010681, Achn011001, Achn011071, Achn011321, Achn011581, Achn011791, Achn012111, Achn012161, Achn012551, Achn012561, Achn012591, Achn012641, Achn012711, Achn012721, Achn012761, Achn013201, Achn013681, Achn014871, Achn015051, Achn015241, Achn015271, Achn015661, Achn015821, Achn015991,
Achn016241, Achn016251, Achn017001, Achn017121, Achn017321, Achn017931, Achn018401, Achn018581, Achn018601, Achn018611, Achn018731, Achn018841, Achn018991, Achn019581, Achn019861, Achn019881, Achn020401, Achn020631, Achn020771, Achn021021, Achn021071, Achn021351, Achn021361, Achn021861, Achn022071,
Achn022371, Achn022441, Achn022551, Achn022721, Achn023021, Achn023651, Achn023691, Achn023741, Achn023801, Achn024071, Achn024141, Achn024151, Achn024361, Achn024671, Achn024831, Achn025261, Achn025441, Achn025811, Achn026031, Achn026891, Achn026961, Achn026981, Achn027231, Achn027471, Achn027501,
Achn028141, Achn028841, Achn029141, Achn029671, Achn029921, Achn030511, Achn030671, Achn031171, Achn031271, Achn031291, Achn031361, Achn031411, Achn032111, Achn032231, Achn033021, Achn033491, Achn033571, Achn033921, Achn034041, Achn034301, Achn034401, Achn034511, Achn034531, Achn035191, Achn035511,
Achn035591, Achn035601, Achn035751, Achn035961, Achn036041, Achn036381, Achn036531, Achn036641, Achn036851, Achn037001, Achn037061, Achn037101, Achn037191, Achn037641, Achn037651, Achn038271, Achn038411, Achn038451, Achn038741, Achn038811, Achn038931, Achn039181, Achn039481, Achn039591, Achn040031,
Achn040041, Achn040211, Achn040361, Achn040421, Achn040561, Achn040921, Achn040931, Achn040951, Achn041241, Achn041261, Achn041331, Achn041341, Achn041411, Achn041651, Achn041681, Achn041831, Achn042181, Achn042351, Achn042691, Achn043221, Achn043261, Achn043271, Achn043291, Achn043761, Achn044091,
Achn044571, Achn044761, Achn044961, Achn045001, Achn045721, Achn045851, Achn046001, Achn046111, Achn046271, Achn046321, Achn046521, Achn046881, Achn046911, Achn047481, Achn047681, Achn047781, Achn048181, Achn048211, Achn048251, Achn048291, Achn048391, Achn048711, Achn049011, Achn049281, Achn049301,
Achn049311, Achn049651, Achn049711, Achn049771, Achn049811, Achn049861, Achn050041, Achn050071, Achn050201, Achn050551, Achn050681, Achn051121, Achn051131, Achn051451, Achn051661, Achn051701, Achn051731, Achn051791, Achn051931, Achn052151, Achn052231, Achn052771, Achn053111, Achn053491, Achn053581,
Achn054271, Achn055361, Achn055411, Achn055431, Achn055541, Achn055821, Achn056041, Achn056051, Achn056141, Achn056621, Achn056671, Achn057251, Achn057501, Achn057871, Achn058211, Achn058371, Achn058381, Achn059131, Achn059141, Achn059371, Achn059531, Achn060021, Achn060291, Achn060521, Achn060551,
Achn060621, Achn060631, Achn061201, Achn061601, Achn062241, Achn062551, Achn062591, Achn062921, Achn063381, Achn063441, Achn063591, Achn063771, Achn063851, Achn064001, Achn064361, Achn064371, Achn064651, Achn064721, Achn065191, Achn065261, Achn066431, Achn066711, Achn067441, Achn067651, Achn067761,
Achn068321, Achn068351, Achn068361, Achn068791, Achn069151, Achn069911, Achn069991, Achn070321, Achn070431, Achn070581, Achn070681, Achn070831, Achn071271, Achn071281, Achn071891, Achn072371, Achn072421, Achn072461, Achn073081, Achn073381, Achn073581, Achn074031, Achn074691, Achn074871, Achn075031,
Achn075521, Achn076281, Achn076391, Achn076411, Achn077131, Achn077221, Achn077801, Achn078161, Achn078351, Achn078421, Achn078461, Achn078501, Achn079231, Achn079331, Achn079501, Achn079561, Achn080471, Achn080551, Achn080721, Achn081361, Achn081691, Achn081811, Achn081831, Achn081871, Achn081891,
Achn081971, Achn082201, Achn082411, Achn082481, Achn082621, Achn082871, Achn083031, Achn083051, Achn083361, Achn083831, Achn084491, Achn084671, Achn084721, Achn085151, Achn085401, Achn085461, Achn085551, Achn086281, Achn086301, Achn086511, Achn086681, Achn086691, Achn086851, Achn087081, Achn087481,
Achn087521, Achn087611, Achn087741, Achn087901, Achn088531, Achn088781, Achn089081, Achn089941, Achn090411, Achn090531, Achn090781, Achn091061, Achn091071, Achn091311, Achn092091, Achn092751, Achn092781, Achn093111, Achn093211, Achn093241, Achn093291, Achn093741, Achn093941, Achn094121, Achn094271,
Achn094541, Achn094891, Achn095061, Achn095271, Achn095671, Achn095761, Achn095801, Achn096071, Achn096211, Achn096861, Achn097091, Achn097101, Achn097191, Achn097551, Achn098391, Achn098561, Achn098621, Achn098831, Achn099041, Achn099111, Achn099151, Achn099341, Achn099741, Achn099801, Achn100381,
Achn100561, Achn100771, Achn101401, Achn101471, Achn101731, Achn102001, Achn102191, Achn102201, Achn102291, Achn102661, Achn102681, Achn103761, Achn103921, Achn103931, Achn104211, Achn104631, Achn104721, Achn105011, Achn105261, Achn105401, Achn105461, Achn105541, Achn105801, Achn106381, Achn106821,
Achn106871, Achn107001, Achn107591, Achn107781, Achn107841, Achn108101, Achn108311, Achn108421, Achn109021, Achn109231, Achn109671, Achn109891, Achn109941, Achn110401, Achn110461, Achn110561, Achn110621, Achn111051, Achn111341, Achn111591, Achn111601, Achn111631, Achn111701, Achn111841, Achn112111,
Achn112541, Achn112701, Achn112721, Achn112771, Achn112891, Achn112901, Achn112961, Achn113181, Achn113411, Achn113521, Achn113781, Achn114111, Achn114261, Achn114911, Achn115211, Achn115271, Achn115441, Achn115681, Achn115751, Achn116121, Achn116271, Achn116311, Achn116651, Achn116761, Achn116871,
Achn117091, Achn117581, Achn117651, Achn117821, Achn117851, Achn117881, Achn118611, Achn118631, Achn119181, Achn119241, Achn119921, Achn120081, Achn120191, Achn120901, Achn120921, Achn121041, Achn121371, Achn121591, Achn121601, Achn121771, Achn121851, Achn121911, Achn122091, Achn122491, Achn122551,
Achn122621, Achn123111, Achn123161, Achn123451, Achn123481, Achn124111, Achn124151, Achn125001, Achn125191, Achn125361, Achn125411, Achn125901, Achn125981, Achn125991, Achn126361, Achn126401, Achn126441, Achn126461, Achn126941, Achn126951, Achn127761, Achn128311, Achn128951, Achn129651, Achn129871,
Achn129971, Achn130241, Achn130451, Achn130581, Achn131371, Achn131451, Achn131771, Achn132041, Achn132321, Achn132481, Achn133341, Achn133351, Achn133661, Achn133861, Achn134001, Achn134411, Achn134421, Achn134601, Achn134641, Achn134951, Achn135151, Achn135381, Achn135491, Achn135771, Achn136421,
Achn136551, Achn136971, Achn137011, Achn137021, Achn137041, Achn137151, Achn138611, Achn138791, Achn138901, Achn138921, Achn138981, Achn139041, Achn139081, Achn139291, Achn139351, Achn139401, Achn139421, Achn139511, Achn139631, Achn139641, Achn139831, Achn140141, Achn140411, Achn140421, Achn140561,
Achn140631, Achn140841, Achn140921, Achn141051, Achn141241, Achn141431, Achn141491, Achn141751, Achn141921, Achn142081, Achn142131, Achn142231, Achn142261, Achn142321, Achn143291, Achn143491, Achn143511, Achn143591, Achn143741, Achn144551, Achn144651, Achn144901, Achn144931, Achn145061, Achn145211,
Achn145371, Achn145441, Achn145451, Achn145511, Achn145791, Achn145901, Achn146121, Achn146501, Achn146711, Achn146821, Achn147021, Achn147081, Achn147491, Achn147621, Achn148571, Achn148721, Achn148811, Achn149111, Achn149121, Achn149591, Achn149771, Achn149921, Achn150031, Achn150281, Achn150361,
Achn150421, Achn150821, Achn151081, Achn151971, Achn152041, Achn152371, Achn152441, Achn153081, Achn153171, Achn153241, Achn153301, Achn153541, Achn153891, Achn153901, Achn154161, Achn154551, Achn154581, Achn154821, Achn154981, Achn155211, Achn155501, Achn155581, Achn155791, Achn155821, Achn155881,
Achn155941, Achn156161, Achn156201, Achn156281, Achn156391, Achn156991, Achn157111, Achn157631, Achn157721, Achn158121, Achn158811, Achn158891, Achn158971, Achn159131, Achn159281, Achn159321, Achn159761, Achn159871, Achn160701, Achn160861, Achn161111, Achn161251, Achn161271, Achn161361, Achn161601,
Achn161931, Achn162061, Achn162301, Achn162321, Achn162841, Achn163221, Achn163461, Achn163491, Achn163601, Achn163751, Achn164061, Achn164341, Achn164471, Achn164531, Achn164591, Achn164901, Achn165511, Achn166151, Achn166231, Achn166321, Achn166651, Achn166721, Achn166931, Achn166961, Achn167051,
Achn167061, Achn167101, Achn167261, Achn167711, Achn167961, Achn168071, Achn168191, Achn168551, Achn168661, Achn168751, Achn169211, Achn169651, Achn169991, Achn170011, Achn170321, Achn170351, Achn170441, Achn170551, Achn170651, Achn171201, Achn171311, Achn171411, Achn171421, Achn171611, Achn171941,
Achn172151, Achn172511, Achn172551, Achn172621, Achn172751, Achn172881, Achn172901, Achn172911, Achn173151, Achn173471, Achn173671, Achn173791, Achn174091, Achn174211, Achn174331, Achn174461, Achn174481, Achn174641, Achn174711, Achn175021, Achn175211, Achn175731, Achn176291, Achn176361, Achn176571,
Achn176701, Achn176961, Achn177211, Achn177261, Achn177361, Achn177471, Achn177681, Achn177771, Achn178131, Achn178141, Achn178371, Achn178611, Achn178691, Achn178791, Achn178861, Achn179411, Achn180341, Achn180351, Achn180551, Achn180611, Achn180631, Achn180891, Achn181271, Achn181341, Achn181681,
Achn181851, Achn181951, Achn182111, Achn182341, Achn182371, Achn182381, Achn182401, Achn182501, Achn182821, Achn182851, Achn182861, Achn182941, Achn183011, Achn183031, Achn183101, Achn183161, Achn183191, Achn183771, Achn183861, Achn183901, Achn183971, Achn184211, Achn184241, Achn184321, Achn184621,
Achn184701, Achn184711, Achn185121, Achn185401, Achn185761, Achn186011, Achn186121, Achn186231, Achn186461, Achn186631, Achn186661, Achn187061, Achn187281, Achn187291, Achn187361, Achn187591, Achn187861, Achn188061, Achn188221, Achn188591, Achn188791, Achn189301, Achn189451, Achn189491, Achn189561,
Achn189981, Achn190131, Achn190171, Achn190401, Achn190551, Achn190691, Achn191161, Achn191501, Achn191531, Achn191571, Achn192161, Achn192211, Achn192481, Achn192701, Achn192721, Achn193091, Achn193451, Achn194021, Achn194161, Achn194511, Achn194671, Achn194711, Achn194901, Achn195121, Achn195471,
Achn195501, Achn195731, Achn196271, Achn196411, Achn196621, Achn196661, Achn196731, Achn197001, Achn197071, Achn197161, Achn197241, Achn197491, Achn198021, Achn198161, Achn198521, Achn198671, Achn199481, Achn199711, Achn199791, Achn199831, Achn199891, Achn199981, Achn200771, Achn200861, Achn200891,
Achn200901, Achn201091, Achn201151, Achn201241, Achn201291, Achn201931, Achn201961, Achn202081, Achn202371, Achn202561, Achn203071, Achn203381, Achn203391, Achn203501, Achn203541, Achn203621, Achn203811, Achn204461, Achn204581, Achn204761, Achn205261, Achn205811, Achn205861, Achn205951, Achn206761,
Achn207431, Achn207511, Achn207711, Achn208001, Achn208191, Achn208551, Achn208591, Achn208651, Achn208661, Achn208881, Achn209121, Achn209451, Achn209841, Achn210101, Achn210611, Achn210711, Achn210781, Achn211031, Achn211301, Achn211661, Achn211671, Achn211781, Achn211891, Achn212381, Achn212681,
Achn212931, Achn213351, Achn213691, Achn213891, Achn214501, Achn214511, Achn214561, Achn214791, Achn214861, Achn215111, Achn215281, Achn215401, Achn215411, Achn215551, Achn215661, Achn216301, Achn216511, Achn216531, Achn216881, Achn216991, Achn217001, Achn217211, Achn217381, Achn217531, Achn217761,
Achn217801, Achn217861, Achn218141, Achn218311, Achn218541, Achn219021, Achn219651, Achn219941, Achn220361, Achn220381, Achn220491, Achn220851, Achn220891, Achn221161, Achn221441, Achn221451, Achn221611, Achn221771, Achn221931, Achn222381, Achn222471, Achn222491, Achn222971, Achn223171, Achn223461,
Achn223561, Achn223711, Achn223721, Achn223911, Achn224261, Achn224661, Achn224951, Achn224991, Achn225111, Achn225261, Achn226301, Achn226311, Achn226811, Achn226931, Achn226941, Achn226981, Achn226991, Achn227081, Achn227331, Achn227461, Achn227621, Achn227761, Achn228181, Achn228191, Achn228641,
Achn228701, Achn228891, Achn229301, Achn229401, Achn230051, Achn230141, Achn230981, Achn231061, Achn231081, Achn231211, Achn231431, Achn231441, Achn231631, Achn232261, Achn232361, Achn232391, Achn232441, Achn232941, Achn233291, Achn233491, Achn233971, Achn234261, Achn234991, Achn235261, Achn235871,
Achn236191, Achn236321, Achn236451, Achn236761, Achn236821, Achn237071, Achn237131, Achn237521, Achn237831, Achn237941, Achn238071, Achn238631, Achn238651, Achn238881, Achn238981, Achn239191, Achn239341, Achn239681, Achn240581, Achn240731, Achn240911, Achn242211, Achn242691, Achn242741, Achn242871,
Achn243101, Achn243271, Achn243281, Achn243681, Achn244321, Achn244371, Achn244411, Achn244431, Achn244651, Achn244751, Achn244761, Achn244901, Achn245401, Achn246141, Achn246181, Achn246301, Achn246741, Achn247111, Achn247191, Achn247341, Achn247401, Achn247541, Achn247691, Achn247731, Achn247761,
Achn247951, Achn247961, Achn248031, Achn248101, Achn248341, Achn248381, Achn248481, Achn248731, Achn248971, Achn249461, Achn249471, Achn249591, Achn250151, Achn250161, Achn250221, Achn250511, Achn250821, Achn250931, Achn250961, Achn251071, Achn251531, Achn251571, Achn251631, Achn251801, Achn252251,
Achn252331, Achn252681, Achn252751, Achn253121, Achn253821, Achn253911, Achn254271, Achn254321, Achn254421, Achn254571, Achn255021, Achn255661, Achn256111, Achn256201, Achn256491, Achn256641, Achn257051, Achn257171, Achn257191, Achn257691, Achn257801, Achn258011, Achn258481, Achn258701, Achn258931,
Achn259551, Achn259811, Achn260001, Achn260501, Achn260871, Achn261061, Achn261071, Achn261411, Achn262741, Achn262751, Achn263081, Achn263101, Achn263161, Achn263291, Achn263311, Achn263581, Achn263761, Achn264241, Achn264251, Achn264541, Achn264631, Achn265611, Achn265801, Achn265861, Achn265911,
Achn266521, Achn266531, Achn266721, Achn266891, Achn267021, Achn267091, Achn267121, Achn267411, Achn267641, Achn267761, Achn267931, Achn267971, Achn268101, Achn268171, Achn268431, Achn268571, Achn268681, Achn269041, Achn269091, Achn269101, Achn269221, Achn269281, Achn269381, Achn269751, Achn271251,
Achn271371, Achn271551, Achn271921, Achn272391, Achn272451, Achn272531, Achn272541, Achn272761, Achn272771, Achn272811, Achn272831, Achn272971, Achn273031, Achn273091, Achn273371, Achn273531, Achn273681, Achn273751, Achn273801, Achn274341, Achn274841, Achn275041, Achn275071, Achn275251, Achn275501,
Achn275511, Achn275541, Achn276311, Achn276791, Achn277471, Achn277731, Achn277791, Achn278141, Achn278171, Achn278431, Achn278641, Achn278911, Achn279201, Achn279371, Achn279381, Achn279731, Achn280231, Achn280291, Achn280441, Achn280471, Achn280731, Achn281741, Achn281831, Achn281901, Achn282241,
Achn282571, Achn282771, Achn283211, Achn283291, Achn283491, Achn283551, Achn283661, Achn283761, Achn283791, Achn283831, Achn283871, Achn283951, Achn284011, Achn284041, Achn284351, Achn284871, Achn285041, Achn285291, Achn285821, Achn285891, Achn286681, Achn287111, Achn287311, Achn287481, Achn288911,
Achn289141, Achn289291, Achn289321, Achn289361, Achn289681, Achn289881, Achn290001, Achn290021, Achn290201, Achn290361, Achn290651, Achn290771, Achn290901, Achn290941, Achn291181, Achn291261, Achn291441, Achn291921, Achn292051, Achn292151, Achn292341, Achn292571, Achn292781, Achn292811, Achn292821,
Achn293371, Achn293741, Achn293831, Achn293891, Achn294091, Achn294261, Achn294951, Achn295091, Achn295411, Achn296001, Achn296061, Achn296451, Achn296541, Achn296661, Achn296921, Achn297091, Achn297131, Achn297151, Achn297251, Achn297261, Achn297481, Achn297621, Achn297731, Achn297991, Achn298121,
Achn298191, Achn298911, Achn299441, Achn299531, Achn299561, Achn299581, Achn299591, Achn299621, Achn299681, Achn299871, Achn299881, Achn299931, Achn300041, Achn300091, Achn300111, Achn300291, Achn300641, Achn300801, Achn300811, Achn301621, Achn301861, Achn302011, Achn302251, Achn302881, Achn303031,
Achn303111, Achn303151, Achn303221, Achn303231, Achn303341, Achn303461, Achn303661, Achn303731, Achn303921, Achn303941, Achn304151, Achn304211, Achn305031, Achn305051, Achn305061, Achn305261, Achn305311, Achn305421, Achn305881, Achn306021, Achn306171, Achn306361, Achn306721, Achn306751, Achn306761,
Achn307541, Achn307691, Achn308001, Achn308051, Achn308081, Achn308201, Achn308401, Achn308451, Achn308631, Achn308661, Achn309101, Achn309191, Achn309441, Achn309511, Achn309931, Achn310031, Achn310651, Achn310781, Achn310841, Achn311031, Achn311071, Achn311101, Achn311441, Achn311601, Achn311611,
Achn311891, Achn311961, Achn312241, Achn312471, Achn312511, Achn312571, Achn313311, Achn313341, Achn313431, Achn313721, Achn314861, Achn314971, Achn315011, Achn315131, Achn315511, Achn316381, Achn316471, Achn316621, Achn316781, Achn316821, Achn316851, Achn317401, Achn317431, Achn317471, Achn317601,
Achn317661, Achn318051, Achn318241, Achn318341, Achn318891, Achn319091, Achn319521, Achn319761, Achn319871, Achn320081, Achn320221, Achn321091, Achn321141, Achn321151, Achn321341, Achn321391, Achn321631, Achn322801, Achn322831, Achn322891, Achn322951, Achn323011, Achn323081, Achn323271, Achn323281,
Achn323401, Achn323741, Achn323941, Achn324081, Achn324291, Achn324321, Achn324611, Achn324651, Achn324711, Achn325291, Achn325511, Achn325701, Achn326571, Achn326591, Achn326931, Achn326951, Achn327131, Achn327401, Achn327671, Achn328081, Achn328771, Achn328791, Achn328881, Achn328931, Achn329071,
Achn329081, Achn329251, Achn329461, Achn329471, Achn329641, Achn329701, Achn330491, Achn330551, Achn330681, Achn330701, Achn330811, Achn331361, Achn331481, Achn331521, Achn331711, Achn332131, Achn332271, Achn332591, Achn333411, Achn333611, Achn333661, Achn333841, Achn334101, Achn334241, Achn334501,
Achn334511, Achn334871, Achn335081, Achn335321, Achn335331, Achn335461, Achn335761, Achn336021, Achn336131, Achn336271, Achn336701, Achn336841, Achn336891, Achn336951, Achn337021, Achn337131, Achn337261, Achn337771, Achn337811, Achn338351, Achn338491, Achn338531, Achn338551, Achn339251, Achn339421,
Achn339501, Achn339611, Achn339771, Achn339821, Achn340071, Achn340541, Achn340921, Achn340941, Achn340961, Achn341351, Achn341381, Achn341501, Achn341981, Achn342021, Achn342191, Achn342371, Achn342481, Achn342831, Achn342861, Achn343101, Achn343121, Achn343141, Achn343191, Achn343711, Achn344351,
Achn344441, Achn344481, Achn344621, Achn344791, Achn345031, Achn345451, Achn345501, Achn345511, Achn345901, Achn345961, Achn346081, Achn346141, Achn346431, Achn346541, Achn346591, Achn346821, Achn346831, Achn346921, Achn347051, Achn347081, Achn347121, Achn347151, Achn347441, Achn347771, Achn348141,
Achn348201, Achn348351, Achn348631, Achn348901, Achn348991, Achn349091, Achn349551, Achn349971, Achn350021, Achn350671, Achn350891, Achn350931, Achn351251, Achn351431, Achn351631, Achn352471, Achn352501, Achn352741, Achn353311, Achn353361, Achn353411, Achn353561, Achn353591, Achn353861, Achn354731,
Achn354771, Achn354881, Achn355111, Achn355151, Achn355261, Achn355281, Achn355461, Achn355491, Achn355781, Achn355851, Achn355881, Achn355981, Achn356231, Achn356461, Achn356491, Achn356681, Achn356701, Achn356861, Achn357121, Achn357511, Achn358041, Achn358051, Achn358401, Achn358491, Achn358921,
Achn359401, Achn359461, Achn359471, Achn359481, Achn359591, Achn359661, Achn360351, Achn360561, Achn360791, Achn361001, Achn361701, Achn361771, Achn361821, Achn361831, Achn362051, Achn362571, Achn362621, Achn362851, Achn363581, Achn363881, Achn363961, Achn363981, Achn364191, Achn364571, Achn364601,
Achn365001, Achn365371, Achn365641, Achn365851, Achn365941, Achn365971, Achn366011, Achn366071, Achn366321, Achn366671, Achn366911, Achn367041, Achn367131, Achn367471, Achn367981, Achn368011, Achn368091, Achn368371, Achn368381, Achn368641, Achn368761, Achn368821, Achn368981, Achn369101, Achn369161,
Achn369361, Achn369641, Achn369801, Achn370001, Achn370131, Achn370281, Achn370691, Achn370711, Achn370721, Achn370991, Achn371031, Achn371401, Achn371621, Achn371771, Achn371841, Achn372221, Achn372431, Achn372481, Achn372551, Achn372871, Achn373061, Achn373261, Achn373391, Achn373411, Achn373471,
Achn373601, Achn373641, Achn373771, Achn373801, Achn373811, Achn373881, Achn373971, Achn374001, Achn374081, Achn374171, Achn374191, Achn374211, Achn374971, Achn374991, Achn375411, Achn375451, Achn376361, Achn376401, Achn376501, Achn376541, Achn376931, Achn376981, Achn377141, Achn377261, Achn377591,
Achn377931, Achn377971, Achn378241, Achn378311, Achn378741, Achn378841, Achn379011, Achn379591, Achn379861, Achn380091, Achn380281, Achn380441, Achn380501, Achn380651, Achn381001, Achn381211, Achn381411, Achn381461, Achn381531, Achn381881, Achn381901, Achn382471, Achn382491, Achn383071, Achn383121,
Achn383131, Achn383341, Achn383351, Achn383621, Achn383681, Achn383691, Achn383741, Achn383781, Achn383801, Achn383891, Achn383921, Achn384071, Achn384221, Achn384721, Achn384811, Achn384891, Achn384911, Achn384981, Achn385021, Achn386041, Achn386311, Achn386711, Achn386841, Achn386901, Achn387101,
Achn387551, Achn387671, Achn387761, Achn388511, Achn388771, Achn388781, Achn388851, Achn388931, Achn389211, Achn389371, Achn389491, Achn389581, Achn389981, Achn390051, Achn390311, Achn391111, Achn391181
